# Sevir.7G088600 targets (part 3 of 3)

Organism: Setaria viridis
Source: PlantRegMap
Method: promoter scan with the factor's binding motif, no further support

Genes with the motif in their promoter, continued:
Sevir.6G047800, Sevir.8G039200, Sevir.3G022100, Sevir.2G317500, Sevir.2G088700, Sevir.5G445500, Sevir.9G437800, Sevir.4G214300, Sevir.9G222400, Sevir.3G377500, Sevir.8G110000, Sevir.9G068900, Sevir.1G108300, Sevir.4G249900, Sevir.2G095900, Sevir.6G148700, Sevir.2G048200, Sevir.5G349400, Sevir.1G080300, Sevir.1G059200, Sevir.8G045600, Sevir.9G527400, Sevir.9G236900, Sevir.8G069300, Sevir.7G054900,
Sevir.5G212900, Sevir.2G456200, Sevir.7G017500, Sevir.9G307000, Sevir.4G216600, Sevir.2G192800, Sevir.9G414900, Sevir.4G176300, Sevir.5G067500, Sevir.3G208000, Sevir.9G528800, Sevir.1G114500, Sevir.1G154500, Sevir.3G426600, Sevir.5G000500, Sevir.3G006800, Sevir.5G387500, Sevir.7G277000, Sevir.2G415200, Sevir.7G207200, Sevir.2G096300, Sevir.7G075600, Sevir.9G364400, Sevir.1G230100, Sevir.7G217200,
Sevir.6G018300, Sevir.1G085500, Sevir.6G081200, Sevir.2G347800, Sevir.8G259400, Sevir.5G055200, Sevir.3G312400, Sevir.6G119400, Sevir.3G204200, Sevir.3G368700, Sevir.7G309800, Sevir.9G334800, Sevir.5G137000, Sevir.8G172600, Sevir.4G058800, Sevir.9G048400, Sevir.9G380200, Sevir.2G005800, Sevir.4G193500, Sevir.6G044700, Sevir.6G018400, Sevir.2G317600, Sevir.2G020800, Sevir.7G055700, Sevir.7G067500,
Sevir.4G225800, Sevir.4G242500, Sevir.1G160000, Sevir.9G123700, Sevir.5G247900, Sevir.5G313100, Sevir.5G204300, Sevir.9G321200, Sevir.7G064700, Sevir.2G082900, Sevir.4G304700, Sevir.4G067900, Sevir.3G252200, Sevir.1G336000, Sevir.2G245000, Sevir.3G403600, Sevir.9G383100, Sevir.2G415000, Sevir.2G393600, Sevir.2G201400, Sevir.2G069400, Sevir.9G502500, Sevir.1G100700, Sevir.4G100200, Sevir.9G182000,
Sevir.8G181900, Sevir.8G199500, Sevir.1G331800, Sevir.6G137500, Sevir.2G402800, Sevir.1G302500, Sevir.4G295700, Sevir.4G015700, Sevir.7G022800, Sevir.6G042700, Sevir.5G084500, Sevir.1G201600, Sevir.4G280200, Sevir.1G144200, Sevir.5G009700, Sevir.3G138200, Sevir.2G071800, Sevir.9G005000, Sevir.7G221500, Sevir.9G111400, Sevir.3G030500, Sevir.1G179500, Sevir.9G510700, Sevir.2G002400, Sevir.1G358100,
Sevir.2G059600, Sevir.J003900, Sevir.7G313600, Sevir.3G148900, Sevir.4G294400, Sevir.8G096800, Sevir.2G004800, Sevir.2G432500, Sevir.4G002200, Sevir.5G171300, Sevir.5G153200, Sevir.4G015400, Sevir.9G096700, Sevir.9G450700, Sevir.4G134800, Sevir.2G032800, Sevir.7G218500, Sevir.4G012600, Sevir.5G373800, Sevir.9G260600, Sevir.8G176500, Sevir.8G009700, Sevir.4G106000, Sevir.1G231000, Sevir.1G194900,
Sevir.9G502300, Sevir.4G031800, Sevir.9G070600, Sevir.2G414500, Sevir.5G047300, Sevir.6G100300, Sevir.1G317600, Sevir.9G539300, Sevir.3G284800, Sevir.4G187800, Sevir.1G260300, Sevir.5G297500, Sevir.1G004300, Sevir.4G201200, Sevir.6G049600, Sevir.9G534700, Sevir.6G183500, Sevir.6G152600, Sevir.2G326400, Sevir.1G294600, Sevir.9G071600, Sevir.8G248700, Sevir.6G158200, Sevir.2G201700, Sevir.7G310200,
Sevir.2G088500, Sevir.9G366200, Sevir.9G250400, Sevir.6G126200, Sevir.3G214200, Sevir.5G445100, Sevir.2G227100, Sevir.2G217500, Sevir.5G220400, Sevir.6G167800, Sevir.4G215000, Sevir.5G351000, Sevir.8G148600, Sevir.1G132400, Sevir.6G237300, Sevir.3G087700, Sevir.2G080800, Sevir.7G182000, Sevir.1G039600, Sevir.2G085700, Sevir.5G010600, Sevir.6G151400, Sevir.1G369900, Sevir.1G078400, Sevir.8G136900,
Sevir.1G113200, Sevir.2G104900, Sevir.8G070600, Sevir.4G280300, Sevir.4G265300, Sevir.3G026400, Sevir.6G237400, Sevir.8G044400, Sevir.1G179100, Sevir.6G092600, Sevir.4G126300, Sevir.2G431000, Sevir.1G052600, Sevir.6G252200, Sevir.3G128100, Sevir.2G405200, Sevir.2G291000, Sevir.4G131900, Sevir.8G161400, Sevir.5G074600, Sevir.6G212300, Sevir.6G018200, Sevir.4G203100, Sevir.4G067000, Sevir.4G029800,
Sevir.2G156300, Sevir.3G163600, Sevir.8G154900, Sevir.7G180800, Sevir.5G225400, Sevir.4G062400, Sevir.3G412500, Sevir.9G148300, Sevir.3G355900, Sevir.3G281300, Sevir.5G248100, Sevir.2G061400, Sevir.5G468900, Sevir.3G137300, Sevir.7G113400, Sevir.9G122600, Sevir.7G213800, Sevir.9G042500, Sevir.4G296800, Sevir.6G000400, Sevir.5G397200, Sevir.1G187100, Sevir.4G023800, Sevir.3G135300, Sevir.6G029900,
Sevir.6G023700, Sevir.9G160100, Sevir.8G238500, Sevir.3G173900, Sevir.3G144000, Sevir.2G359800, Sevir.3G089100, Sevir.3G317900, Sevir.2G126300, Sevir.9G347700, Sevir.1G027900, Sevir.3G360500, Sevir.4G202400, Sevir.6G120000, Sevir.6G206200, Sevir.5G324800, Sevir.9G487700, Sevir.1G180900, Sevir.3G061000, Sevir.8G049700, Sevir.5G206100, Sevir.5G356200, Sevir.6G011800, Sevir.8G180200, Sevir.1G144700,
Sevir.5G252600, Sevir.6G238000, Sevir.3G060700, Sevir.1G192100, Sevir.4G175500, Sevir.9G130400, Sevir.9G022200, Sevir.6G174600, Sevir.1G093800, Sevir.6G245800, Sevir.1G025200, Sevir.2G208700, Sevir.2G095700, Sevir.3G335100, Sevir.8G075700, Sevir.2G332600, Sevir.4G000900, Sevir.2G421000, Sevir.3G388100, Sevir.5G108100, Sevir.5G113600, Sevir.9G236400, Sevir.3G199200, Sevir.2G339700, Sevir.J010400,
Sevir.9G121100, Sevir.9G018600, Sevir.9G339200, Sevir.5G258000, Sevir.1G343000, Sevir.5G475200, Sevir.6G118300, Sevir.2G260100, Sevir.5G477100, Sevir.4G279700, Sevir.2G303300, Sevir.2G317000, Sevir.3G104700, Sevir.3G269700, Sevir.3G150000, Sevir.8G165200, Sevir.5G231400, Sevir.2G149400, Sevir.3G031400, Sevir.9G064700, Sevir.9G520400, Sevir.6G073500, Sevir.4G031600, Sevir.1G381300, Sevir.7G118800,
Sevir.7G094700, Sevir.3G116600, Sevir.7G008300, Sevir.1G211500, Sevir.3G155400, Sevir.3G013000, Sevir.7G281800, Sevir.8G218000, Sevir.5G143200, Sevir.9G259900, Sevir.4G250400, Sevir.7G060700, Sevir.4G110900, Sevir.6G054300, Sevir.3G142400, Sevir.4G123300, Sevir.8G120700, Sevir.J004600, Sevir.5G328600, Sevir.9G136600, Sevir.8G081400, Sevir.9G001000, Sevir.3G255900, Sevir.7G116000, Sevir.9G168400,
Sevir.2G214000, Sevir.4G286300, Sevir.3G042900, Sevir.9G367400, Sevir.2G165300, Sevir.6G041700, Sevir.7G096400, Sevir.3G066000, Sevir.8G171800, Sevir.2G360400, Sevir.8G259900, Sevir.8G205600, Sevir.3G418400, Sevir.4G199600, Sevir.4G264100, Sevir.7G034600, Sevir.5G150900, Sevir.2G207700, Sevir.7G101900, Sevir.5G414300, Sevir.7G037300, Sevir.3G161000, Sevir.9G582400, Sevir.2G237000, Sevir.3G214600,
Sevir.5G430600, Sevir.3G100800, Sevir.9G397400, Sevir.9G191500, Sevir.1G062200, Sevir.1G319700, Sevir.2G018900, Sevir.9G065600, Sevir.3G368100, Sevir.1G080400, Sevir.6G025900, Sevir.7G161700, Sevir.9G343800, Sevir.2G084800, Sevir.1G006900, Sevir.1G007200, Sevir.2G265000, Sevir.1G211400, Sevir.9G045500, Sevir.6G013100, Sevir.1G162300, Sevir.9G359900, Sevir.6G206600, Sevir.4G019700, Sevir.4G227400,
Sevir.3G001400, Sevir.6G140300, Sevir.4G177300, Sevir.9G029000, Sevir.7G315900, Sevir.2G345600, Sevir.5G053100, Sevir.9G301800, Sevir.2G005700, Sevir.9G215400, Sevir.2G283500, Sevir.5G065800, Sevir.9G554900, Sevir.7G186700, Sevir.7G115300, Sevir.5G221800, Sevir.7G272600, Sevir.8G191700, Sevir.6G065300, Sevir.5G449400, Sevir.1G146300, Sevir.4G066300, Sevir.2G416400, Sevir.3G130300, Sevir.4G154200,
Sevir.2G427300, Sevir.9G337400, Sevir.9G096900, Sevir.3G383900, Sevir.1G328700, Sevir.6G236700, Sevir.5G311300, Sevir.3G037700, Sevir.8G249800, Sevir.2G243000, Sevir.1G229000, Sevir.4G057300, Sevir.7G052400, Sevir.2G346600, Sevir.7G079700, Sevir.2G102700, Sevir.2G144900, Sevir.2G373200, Sevir.1G278300, Sevir.8G191000, Sevir.9G267600, Sevir.4G017400, Sevir.4G157000, Sevir.9G296300, Sevir.2G087900,
Sevir.6G019500, Sevir.2G325400, Sevir.4G304600, Sevir.7G258600, Sevir.8G179900, Sevir.8G026300, Sevir.7G002500, Sevir.7G080300, Sevir.2G108200, Sevir.4G049300, Sevir.2G302900, Sevir.9G388000, Sevir.5G280300, Sevir.4G069200, Sevir.5G384700, Sevir.9G273300, Sevir.2G020500, Sevir.9G519200, Sevir.5G056800, Sevir.8G223700, Sevir.7G311700, Sevir.5G011400, Sevir.7G121100, Sevir.9G182300, Sevir.5G241300,
Sevir.4G221300, Sevir.9G213800, Sevir.5G226500, Sevir.2G239100, Sevir.1G297600, Sevir.9G541100, Sevir.9G264900, Sevir.9G507100, Sevir.3G137500, Sevir.6G207000, Sevir.5G396300, Sevir.9G290200, Sevir.7G250800, Sevir.J007800, Sevir.5G470700, Sevir.6G036800, Sevir.7G253400, Sevir.7G041700, Sevir.2G192300, Sevir.3G003900, Sevir.1G094300, Sevir.8G240200, Sevir.6G212600, Sevir.9G484800, Sevir.8G208200,
Sevir.5G009000, Sevir.6G190300, Sevir.5G335700, Sevir.7G088500, Sevir.2G136400, Sevir.2G382600, Sevir.1G380100, Sevir.7G128600, Sevir.4G173100, Sevir.5G142600, Sevir.9G465800, Sevir.1G284600, Sevir.3G294900, Sevir.4G241900, Sevir.5G470800, Sevir.2G203800, Sevir.2G141600, Sevir.1G327500, Sevir.5G250800, Sevir.7G111600, Sevir.9G143700, Sevir.6G010300, Sevir.9G356700, Sevir.2G145100, Sevir.2G026000,
Sevir.9G576000, Sevir.5G263900, Sevir.3G336800, Sevir.8G148200, Sevir.6G153400, Sevir.2G388700, Sevir.8G001400, Sevir.9G113100, Sevir.4G038600, Sevir.3G197800, Sevir.6G223200, Sevir.8G190400, Sevir.1G259000, Sevir.9G505000, Sevir.5G162400, Sevir.2G045200, Sevir.4G194800, Sevir.2G111000, Sevir.5G002200, Sevir.8G248600, Sevir.5G096000, Sevir.9G258100, Sevir.4G217300, Sevir.3G258400, Sevir.1G112900,
Sevir.4G193100, Sevir.4G276600, Sevir.6G203100, Sevir.3G400900, Sevir.2G145800, Sevir.8G204400, Sevir.4G240900, Sevir.5G218800, Sevir.6G074400, Sevir.2G310300, Sevir.4G182100, Sevir.9G058700, Sevir.5G286400, Sevir.9G030600, Sevir.9G447000, Sevir.8G008200, Sevir.2G164500, Sevir.5G042400, Sevir.2G352600, Sevir.4G197600, Sevir.1G009200, Sevir.5G199800, Sevir.7G049600, Sevir.8G224300, Sevir.8G238200,
Sevir.5G256600, Sevir.3G235000, Sevir.5G442600, Sevir.5G409200, Sevir.6G182800, Sevir.2G281900, Sevir.6G157000, Sevir.2G412600, Sevir.9G375400, Sevir.6G069400, Sevir.7G294600, Sevir.5G078300, Sevir.9G499400, Sevir.9G238300, Sevir.6G179500, Sevir.4G103800, Sevir.1G017300, Sevir.1G089400, Sevir.5G476300, Sevir.9G174900, Sevir.2G257800, Sevir.7G324400, Sevir.4G185700, Sevir.9G413700, Sevir.2G416000,
Sevir.5G135900, Sevir.4G253600, Sevir.9G034300, Sevir.7G182600, Sevir.7G013400, Sevir.7G310600, Sevir.1G386900, Sevir.9G352600, Sevir.9G191400, Sevir.9G574300, Sevir.2G088400, Sevir.3G112700, Sevir.1G373700, Sevir.4G087500, Sevir.1G072900, Sevir.4G021700, Sevir.5G352200, Sevir.5G080900, Sevir.5G238600, Sevir.2G420300, Sevir.4G069900, Sevir.5G179600, Sevir.5G158600, Sevir.9G345500, Sevir.9G005700,
Sevir.2G127400, Sevir.3G413500, Sevir.7G318800, Sevir.9G079700, Sevir.4G227300, Sevir.2G416900, Sevir.3G254700, Sevir.J010100, Sevir.7G103200, Sevir.2G449700, Sevir.6G244200, Sevir.7G048500, Sevir.9G144000, Sevir.7G304600, Sevir.9G087600, Sevir.2G014900, Sevir.9G287800, Sevir.7G323400, Sevir.2G049500, Sevir.1G079600, Sevir.3G078500, Sevir.1G256300, Sevir.4G009500, Sevir.5G027700, Sevir.9G088900,
Sevir.3G218000, Sevir.5G184300, Sevir.7G026000, Sevir.3G398000, Sevir.5G225200, Sevir.4G051300, Sevir.2G096200, Sevir.5G120900, Sevir.3G239800, Sevir.1G025400, Sevir.1G276500, Sevir.2G301900, Sevir.8G111000, Sevir.4G078200, Sevir.5G262200, Sevir.9G198800, Sevir.8G232200, Sevir.2G034800, Sevir.7G119600, Sevir.J004500, Sevir.9G360600, Sevir.5G025300, Sevir.6G004900, Sevir.5G436900, Sevir.3G176300,
Sevir.3G277700, Sevir.3G408000, Sevir.7G065400, Sevir.2G409400, Sevir.9G456300, Sevir.5G034100, Sevir.6G152300, Sevir.4G037600, Sevir.2G193100, Sevir.7G149100, Sevir.1G027000, Sevir.6G096400, Sevir.4G283200, Sevir.3G092800, Sevir.9G292100, Sevir.9G203900, Sevir.7G186100, Sevir.J014900, Sevir.2G319100, Sevir.2G005100, Sevir.4G004700, Sevir.5G032700, Sevir.2G161600, Sevir.5G279000, Sevir.4G281000,
Sevir.3G031600, Sevir.8G160900, Sevir.5G163900, Sevir.4G055900, Sevir.3G002700, Sevir.7G292100, Sevir.6G052300, Sevir.5G389300, Sevir.9G163600, Sevir.8G145000, Sevir.5G183600, Sevir.1G137300, Sevir.7G026900, Sevir.7G222600, Sevir.9G273800, Sevir.6G196900, Sevir.9G441400, Sevir.4G037900, Sevir.2G290800, Sevir.2G384600, Sevir.9G583400, Sevir.5G144900, Sevir.3G201300, Sevir.1G167200, Sevir.9G480500,
Sevir.4G008600, Sevir.8G208400, Sevir.1G234500, Sevir.9G304500, Sevir.2G162200, Sevir.1G131700, Sevir.6G243800, Sevir.2G404800, Sevir.2G145700, Sevir.4G056800, Sevir.5G207500, Sevir.5G080600, Sevir.7G086700, Sevir.9G276500, Sevir.5G345600, Sevir.2G017100, Sevir.5G064300, Sevir.2G181400, Sevir.3G120800, Sevir.3G232400, Sevir.2G012900, Sevir.9G017100, Sevir.3G036100, Sevir.4G141000, Sevir.7G214600,
Sevir.3G339100, Sevir.5G381900, Sevir.9G216200, Sevir.5G446400, Sevir.6G222800, Sevir.4G158600, Sevir.6G194400, Sevir.1G139200, Sevir.3G360200, Sevir.2G077200, Sevir.1G028800, Sevir.7G196700, Sevir.6G141300, Sevir.9G180100, Sevir.9G206600, Sevir.9G116800, Sevir.9G174300, Sevir.3G045200, Sevir.1G072200, Sevir.5G207900, Sevir.9G052200, Sevir.1G296600, Sevir.5G141600, Sevir.5G024700, Sevir.9G062800,
Sevir.2G294200, Sevir.2G352300, Sevir.1G077800, Sevir.8G097900, Sevir.3G262600, Sevir.3G009800, Sevir.3G254200, Sevir.1G306200, Sevir.6G205800, Sevir.3G348100, Sevir.1G071500, Sevir.9G579100, Sevir.2G119800, Sevir.3G408400, Sevir.8G257000, Sevir.9G514200, Sevir.6G045300, Sevir.3G410700, Sevir.4G163800, Sevir.2G069000, Sevir.7G250300, Sevir.9G289800, Sevir.3G289800, Sevir.6G098200, Sevir.2G435500,
Sevir.8G171400, Sevir.1G172600, Sevir.5G112600, Sevir.4G034600, Sevir.6G069100, Sevir.9G002600, Sevir.1G353200, Sevir.3G284900, Sevir.7G322600, Sevir.2G197300, Sevir.2G283000, Sevir.5G227600, Sevir.5G314400, Sevir.8G180900, Sevir.5G077800, Sevir.9G226500, Sevir.6G231200, Sevir.6G148200, Sevir.4G284700, Sevir.5G070300, Sevir.3G013600, Sevir.9G571400, Sevir.4G273500, Sevir.4G048800, Sevir.3G131600,
Sevir.5G458900, Sevir.6G018900, Sevir.1G220500, Sevir.6G067600, Sevir.7G095000, Sevir.1G108200, Sevir.2G451400, Sevir.6G176300, Sevir.9G522700, Sevir.8G219200, Sevir.4G028900, Sevir.8G148100, Sevir.1G360000, Sevir.7G044600, Sevir.7G178300, Sevir.9G485900, Sevir.6G074900, Sevir.3G324900, Sevir.1G126400, Sevir.6G085900, Sevir.3G186500, Sevir.4G171100, Sevir.8G004800, Sevir.5G135700, Sevir.2G024300,
Sevir.1G273700, Sevir.4G273400, Sevir.9G283100, Sevir.4G106700, Sevir.9G317300, Sevir.9G569400, Sevir.9G217000, Sevir.7G293200, Sevir.1G200300, Sevir.7G253900, Sevir.7G168500, Sevir.5G408000, Sevir.5G067400, Sevir.2G441300, Sevir.1G241900, Sevir.8G174000, Sevir.5G222300, Sevir.1G245700, Sevir.9G182800, Sevir.9G085100, Sevir.3G000600, Sevir.5G331000, Sevir.9G009400, Sevir.5G123800, Sevir.4G170300,
Sevir.7G207900, Sevir.1G002300, Sevir.3G356700, Sevir.3G212700, Sevir.5G280200, Sevir.6G119000, Sevir.4G082200, Sevir.9G061300, Sevir.5G417800, Sevir.7G074900, Sevir.3G026700, Sevir.3G040000, Sevir.3G257600, Sevir.6G181300, Sevir.9G124200, Sevir.9G128600, Sevir.9G168600, Sevir.4G115900, Sevir.9G262600, Sevir.1G187300, Sevir.1G041100, Sevir.4G221700, Sevir.7G009900, Sevir.9G325400, Sevir.6G041800,
Sevir.9G556400, Sevir.6G102500, Sevir.9G021300, Sevir.4G195200, Sevir.9G104300, Sevir.J002500, Sevir.1G341400, Sevir.2G043200, Sevir.1G024700, Sevir.2G226800, Sevir.5G417300, Sevir.5G365500, Sevir.2G199100, Sevir.9G436800, Sevir.4G211400, Sevir.9G553300, Sevir.9G550800, Sevir.6G103800, Sevir.3G375000, Sevir.5G044400, Sevir.2G063900, Sevir.4G049200, Sevir.2G161500, Sevir.6G217200, Sevir.2G125600,
Sevir.6G231500, Sevir.5G206500, Sevir.9G190300, Sevir.2G166300, Sevir.9G248900, Sevir.6G229900, Sevir.9G303700, Sevir.1G379800, Sevir.1G158200, Sevir.7G013000, Sevir.3G084400, Sevir.3G317000, Sevir.7G003000, Sevir.8G100000, Sevir.2G312000, Sevir.2G406800, Sevir.9G373700, Sevir.9G455700, Sevir.6G153300, Sevir.6G233400, Sevir.9G186400, Sevir.1G310300, Sevir.8G223500, Sevir.5G283300, Sevir.7G199300,
Sevir.6G204100, Sevir.6G051500, Sevir.9G548800, Sevir.7G175600, Sevir.6G153000, Sevir.6G136500, Sevir.1G155100, Sevir.7G177200, Sevir.1G043100, Sevir.8G255900, Sevir.9G395700, Sevir.6G052200, Sevir.9G031200, Sevir.9G406000, Sevir.4G055100, Sevir.1G282500, Sevir.9G271400, Sevir.9G249100, Sevir.7G167500, Sevir.7G051100, Sevir.5G070200, Sevir.9G222700, Sevir.4G065800, Sevir.3G274600, Sevir.7G296900,
Sevir.3G199900, Sevir.8G122300, Sevir.1G208500, Sevir.5G337600, Sevir.9G044300, Sevir.6G193100, Sevir.5G277800, Sevir.5G083900, Sevir.7G172500, Sevir.6G077500, Sevir.5G152700, Sevir.3G326900, Sevir.5G195800, Sevir.7G077600, Sevir.3G213900, Sevir.2G161800, Sevir.3G347800, Sevir.9G492500, Sevir.1G317200, Sevir.9G317700, Sevir.5G459200, Sevir.9G049300, Sevir.5G032200, Sevir.1G346600, Sevir.8G259800,
Sevir.2G169000, Sevir.4G110500, Sevir.3G350000, Sevir.2G325800, Sevir.2G273700, Sevir.1G277000, Sevir.9G561800, Sevir.3G384500, Sevir.4G012100, Sevir.9G461700, Sevir.7G234700, Sevir.1G261100, Sevir.8G084800, Sevir.5G013300, Sevir.4G049600, Sevir.9G019900, Sevir.1G138600, Sevir.5G113400, Sevir.1G196100, Sevir.3G041200, Sevir.9G156300, Sevir.2G396000, Sevir.1G018500, Sevir.9G250000, Sevir.8G203600,
Sevir.6G076800, Sevir.9G446900, Sevir.6G260400, Sevir.4G180300, Sevir.2G455800, Sevir.7G063000, Sevir.5G277900, Sevir.5G164100, Sevir.9G311700, Sevir.7G002000, Sevir.2G184600, Sevir.2G440000, Sevir.6G136000, Sevir.2G187800, Sevir.9G154000, Sevir.4G135500, Sevir.6G022600, Sevir.4G085600, Sevir.4G185500, Sevir.7G140200, Sevir.7G077200, Sevir.3G165500, Sevir.2G429100, Sevir.7G339600, Sevir.3G403200,
Sevir.3G091700, Sevir.1G101700, Sevir.9G233100, Sevir.1G308800, Sevir.9G349200, Sevir.9G158600, Sevir.6G186100, Sevir.5G161900, Sevir.8G126300, Sevir.9G025700, Sevir.2G072300, Sevir.3G330000, Sevir.9G362900, Sevir.2G429600, Sevir.3G025300, Sevir.1G126600, Sevir.5G063200, Sevir.1G298500, Sevir.4G277200, Sevir.4G244000, Sevir.9G039100, Sevir.4G103600, Sevir.9G376500, Sevir.2G404600, Sevir.3G408200,
Sevir.5G258700, Sevir.6G193600, Sevir.7G311000, Sevir.4G094800, Sevir.5G023500, Sevir.6G217300, Sevir.9G338400, Sevir.1G387000, Sevir.4G298900, Sevir.9G024300, Sevir.7G228300, Sevir.2G087800, Sevir.1G292300, Sevir.4G114100, Sevir.2G417100, Sevir.2G426900, Sevir.7G305500, Sevir.8G181400, Sevir.1G076200, Sevir.9G207600, Sevir.9G427200, Sevir.1G196700, Sevir.6G117400, Sevir.2G208800, Sevir.8G197500,
Sevir.2G244700, Sevir.5G348500, Sevir.6G073700, Sevir.7G282900, Sevir.9G260100, Sevir.9G389600, Sevir.6G032500, Sevir.9G468600, Sevir.2G323800, Sevir.5G121900, Sevir.7G012000, Sevir.3G334800, Sevir.9G239200, Sevir.7G302400, Sevir.3G018900, Sevir.9G126300, Sevir.1G376700, Sevir.6G076500, Sevir.2G028700, Sevir.1G105700, Sevir.4G068100, Sevir.4G113200, Sevir.5G387900, Sevir.9G425900, Sevir.3G085900,
Sevir.2G374800, Sevir.3G348500, Sevir.8G067600, Sevir.6G017400, Sevir.5G029300, Sevir.6G047400, Sevir.4G094300, Sevir.7G141200, Sevir.5G130800, Sevir.1G105500, Sevir.8G008500, Sevir.4G177000, Sevir.6G236400, Sevir.2G355500, Sevir.5G432600, Sevir.8G019400, Sevir.9G369400, Sevir.2G012800, Sevir.4G229500, Sevir.2G138600, Sevir.2G329600, Sevir.4G230300, Sevir.1G117900, Sevir.3G191700, Sevir.4G003100,
Sevir.3G094500, Sevir.2G401200, Sevir.3G042000, Sevir.5G437300, Sevir.6G202200, Sevir.5G269400, Sevir.4G217800, Sevir.1G016100, Sevir.9G179500, Sevir.2G094200, Sevir.9G165800, Sevir.7G026200, Sevir.3G119300, Sevir.1G362300, Sevir.2G013900, Sevir.1G091900, Sevir.6G219800, Sevir.9G187200, Sevir.9G556200, Sevir.5G037300, Sevir.2G438000, Sevir.3G218500, Sevir.1G050600, Sevir.9G363300, Sevir.9G537700,
Sevir.8G199400, Sevir.7G234600, Sevir.3G279000, Sevir.5G230600, Sevir.9G240900, Sevir.2G341900, Sevir.9G175800, Sevir.4G192500, Sevir.4G049800, Sevir.4G037500, Sevir.8G119600, Sevir.4G183100, Sevir.9G260500, Sevir.2G372600, Sevir.9G430500, Sevir.2G231700, Sevir.9G062700, Sevir.1G380200, Sevir.8G231100, Sevir.2G187700, Sevir.2G103800, Sevir.7G114100, Sevir.2G343900, Sevir.3G300900, Sevir.9G395300,
Sevir.4G185200, Sevir.1G121500, Sevir.9G050800, Sevir.7G338800, Sevir.1G076400, Sevir.3G028500, Sevir.4G095100, Sevir.8G203300, Sevir.4G170200, Sevir.9G256300, Sevir.9G021200, Sevir.1G058300, Sevir.4G062800, Sevir.3G272300, Sevir.5G015000, Sevir.6G233100, Sevir.2G029500, Sevir.2G072200, Sevir.6G035000, Sevir.2G434400, Sevir.8G211400, Sevir.9G165700, Sevir.3G022400, Sevir.2G043300, Sevir.4G286400,
Sevir.9G363900, Sevir.5G433400, Sevir.7G104300, Sevir.6G152000, Sevir.1G310500, Sevir.9G124600, Sevir.5G319400, Sevir.3G131100, Sevir.9G282100, Sevir.4G005900, Sevir.9G061100, Sevir.6G237700, Sevir.9G110200, Sevir.3G325800, Sevir.6G031800, Sevir.6G100400, Sevir.5G239400, Sevir.4G221400, Sevir.7G035600, Sevir.4G158400, Sevir.9G341100, Sevir.1G049500, Sevir.4G155500, Sevir.7G312500, Sevir.1G339400,
Sevir.6G144600, Sevir.5G324600, Sevir.2G291800, Sevir.2G013800, Sevir.3G372900, Sevir.9G367500, Sevir.4G132000, Sevir.5G261900, Sevir.1G264100, Sevir.5G042500, Sevir.5G449200, Sevir.3G258000, Sevir.7G062100, Sevir.3G364800, Sevir.9G430300, Sevir.5G104500, Sevir.4G235000, Sevir.2G053400, Sevir.7G053600, Sevir.4G111700, Sevir.3G307700, Sevir.2G049900, Sevir.5G054700, Sevir.9G220100, Sevir.2G312900,
Sevir.2G005300, Sevir.2G249700, Sevir.8G056000, Sevir.2G396500, Sevir.2G183800, Sevir.2G111700, Sevir.5G255900, Sevir.5G131900, Sevir.7G008500, Sevir.9G451100, Sevir.9G512200, Sevir.5G183400, Sevir.7G176200, Sevir.2G063200, Sevir.2G014000, Sevir.6G246600, Sevir.1G054900, Sevir.8G063700, Sevir.2G430800, Sevir.4G104800, Sevir.2G289100, Sevir.2G277600, Sevir.5G402200, Sevir.3G114100, Sevir.2G125400,
Sevir.8G067500, Sevir.1G006000, Sevir.6G195800, Sevir.4G052900, Sevir.5G346400, Sevir.9G046500, Sevir.7G286500, Sevir.9G529600, Sevir.9G204000, Sevir.8G009500, Sevir.1G185600, Sevir.7G224700, Sevir.3G361100, Sevir.8G136300, Sevir.6G056400, Sevir.7G192900, Sevir.5G330800, Sevir.5G379000, Sevir.7G133800, Sevir.8G176000, Sevir.2G256800, Sevir.2G213900, Sevir.6G100800, Sevir.9G273700, Sevir.8G005200,
Sevir.9G186300, Sevir.6G065200, Sevir.1G360300, Sevir.6G168000, Sevir.2G253300, Sevir.9G103100, Sevir.8G132600, Sevir.2G323000, Sevir.1G042700, Sevir.2G345000, Sevir.4G031100, Sevir.2G042500, Sevir.6G126000, Sevir.6G154300, Sevir.4G201700, Sevir.5G308000, Sevir.4G079700, Sevir.5G426000, Sevir.5G116000, Sevir.5G323600, Sevir.5G386100, Sevir.9G369100, Sevir.2G348600, Sevir.5G108200, Sevir.5G163200,
Sevir.8G017800, Sevir.8G021600, Sevir.9G264500, Sevir.7G065000, Sevir.7G108200, Sevir.4G267000, Sevir.3G141300, Sevir.2G038700, Sevir.2G162300, Sevir.2G387500, Sevir.3G144700, Sevir.8G168800, Sevir.1G012800, Sevir.9G039900, Sevir.4G066700, Sevir.9G142400, Sevir.5G034500, Sevir.9G448300, Sevir.3G215800, Sevir.6G089500, Sevir.7G138200, Sevir.9G500100, Sevir.4G229700, Sevir.3G073200, Sevir.1G159200,
Sevir.3G414600, Sevir.5G174300, Sevir.9G412900, Sevir.1G106700, Sevir.1G095000, Sevir.3G196600, Sevir.1G298000, Sevir.3G275800, Sevir.7G241700, Sevir.6G189000, Sevir.9G019400, Sevir.9G331100, Sevir.9G293700, Sevir.3G152900, Sevir.6G065000, Sevir.1G338300, Sevir.9G549800, Sevir.9G468000, Sevir.3G158500, Sevir.4G180800, Sevir.5G359500, Sevir.9G373400, Sevir.7G056600, Sevir.9G053300, Sevir.4G273000,
Sevir.1G352500, Sevir.9G359500, Sevir.6G184400, Sevir.3G187100, Sevir.1G140800, Sevir.8G233700, Sevir.3G406700, Sevir.3G297600, Sevir.5G431500, Sevir.5G202900, Sevir.9G331600, Sevir.9G572700, Sevir.5G451300, Sevir.8G255100, Sevir.4G262200, Sevir.7G115000, Sevir.6G254400, Sevir.4G245600, Sevir.7G164000, Sevir.4G044600, Sevir.9G552900, Sevir.3G169300, Sevir.2G215900, Sevir.9G253400, Sevir.9G461500,
Sevir.1G381100, Sevir.5G071200, Sevir.1G255700, Sevir.6G142800, Sevir.2G177000, Sevir.8G018300, Sevir.2G259800, Sevir.1G066100, Sevir.1G123700, Sevir.4G007300, Sevir.9G185800, Sevir.9G097100, Sevir.5G328300, Sevir.8G142600, Sevir.1G102200, Sevir.6G145500, Sevir.3G101600, Sevir.6G009500, Sevir.3G118500, Sevir.3G308000, Sevir.7G032900, Sevir.4G250300, Sevir.8G064700, Sevir.6G194300, Sevir.6G191700,
Sevir.1G047600, Sevir.4G144300, Sevir.5G266700, Sevir.3G192800, Sevir.2G292700, Sevir.4G015600, Sevir.2G017800, Sevir.6G136300, Sevir.1G028500, Sevir.9G193200, Sevir.4G193200, Sevir.3G416400, Sevir.4G058700, Sevir.5G044200, Sevir.9G176500, Sevir.5G348200, Sevir.5G027300, Sevir.5G226200, Sevir.7G023600, Sevir.2G444600, Sevir.7G269000, Sevir.7G215500, Sevir.7G285300, Sevir.2G161200, Sevir.6G204900,
Sevir.6G101200, Sevir.7G007700, Sevir.3G148600, Sevir.4G214600, Sevir.1G020900, Sevir.9G532400, Sevir.7G257300, Sevir.8G258100, Sevir.9G511800, Sevir.8G160200, Sevir.4G043600, Sevir.9G164200, Sevir.1G217900, Sevir.6G155900, Sevir.7G238700, Sevir.6G140100, Sevir.4G065400, Sevir.2G057600, Sevir.5G440900, Sevir.9G152100, Sevir.3G088300, Sevir.3G130700, Sevir.2G062600, Sevir.1G045100, Sevir.5G463400,
Sevir.4G137100, Sevir.2G349900, Sevir.7G174500, Sevir.5G280700, Sevir.2G367000, Sevir.9G009100, Sevir.7G092600, Sevir.6G252800, Sevir.3G002500, Sevir.2G254500, Sevir.2G361200, Sevir.7G114500, Sevir.4G214000, Sevir.3G100300, Sevir.6G174900, Sevir.9G398600, Sevir.8G252200, Sevir.4G228400, Sevir.J005900, Sevir.2G078900, Sevir.2G065500, Sevir.6G229800, Sevir.4G065500, Sevir.7G236900, Sevir.5G018500,
Sevir.6G009100, Sevir.8G055400, Sevir.2G081800, Sevir.7G193200, Sevir.3G237800, Sevir.7G203500, Sevir.1G262900, Sevir.5G351300, Sevir.6G067700, Sevir.8G189200, Sevir.9G153000, Sevir.6G044000, Sevir.8G239400, Sevir.2G179300, Sevir.2G075500, Sevir.6G140700, Sevir.2G256700, Sevir.5G192500, Sevir.4G209800, Sevir.2G007900, Sevir.2G343600, Sevir.9G137700, Sevir.3G275300, Sevir.1G156000, Sevir.4G293400,
Sevir.5G397300, Sevir.7G204400, Sevir.2G338100, Sevir.3G417000, Sevir.3G206800, Sevir.3G007500, Sevir.3G058800, Sevir.1G350700, Sevir.5G350900, Sevir.9G173800, Sevir.4G299000, Sevir.4G295000, Sevir.8G128100, Sevir.9G546500, Sevir.3G417200, Sevir.5G311400, Sevir.9G159700, Sevir.7G329600, Sevir.2G162100, Sevir.7G298300, Sevir.7G174900, Sevir.2G042100, Sevir.5G139500, Sevir.2G051800, Sevir.8G190500,
Sevir.2G103300, Sevir.7G328700, Sevir.2G218100, Sevir.5G435800, Sevir.1G328300, Sevir.3G214500, Sevir.6G039800, Sevir.2G148900, Sevir.4G067200, Sevir.3G118100, Sevir.9G578300, Sevir.3G184800, Sevir.5G110200, Sevir.9G077800, Sevir.7G286900, Sevir.6G195500, Sevir.2G238800, Sevir.9G007800, Sevir.3G314000, Sevir.6G102000, Sevir.2G337700, Sevir.4G289400, Sevir.7G149700, Sevir.4G283600, Sevir.J001300,
Sevir.8G084300, Sevir.3G059200, Sevir.2G379400, Sevir.4G258200, Sevir.6G214500, Sevir.5G397800, Sevir.9G415100, Sevir.1G298300, Sevir.5G411400, Sevir.7G123300, Sevir.7G046700, Sevir.3G210800, Sevir.2G264700, Sevir.9G342300, Sevir.5G051400, Sevir.3G278000, Sevir.5G136600, Sevir.5G213700, Sevir.3G117300, Sevir.8G014900, Sevir.5G210900, Sevir.7G083200, Sevir.1G169100, Sevir.6G071600, Sevir.9G472200,
Sevir.9G027400, Sevir.3G126200, Sevir.3G418900, Sevir.2G262200, Sevir.4G056900, Sevir.9G575900, Sevir.9G351900, Sevir.4G113000, Sevir.9G093600, Sevir.3G111900, Sevir.1G318400, Sevir.7G047400, Sevir.8G095900, Sevir.8G261100, Sevir.2G076300, Sevir.9G212500, Sevir.8G238400, Sevir.3G360300, Sevir.2G172400, Sevir.3G427200, Sevir.5G430700, Sevir.3G025200, Sevir.5G216700, Sevir.9G284300, Sevir.4G045000,
Sevir.3G034400, Sevir.8G174900, Sevir.9G518900, Sevir.9G312400, Sevir.4G005800, Sevir.9G574200, Sevir.6G051300, Sevir.4G300500, Sevir.7G262200, Sevir.3G364200, Sevir.5G469400, Sevir.3G170400, Sevir.3G305200, Sevir.4G071700, Sevir.1G352100, Sevir.2G333100, Sevir.6G008900, Sevir.3G338500, Sevir.9G363200, Sevir.8G023800, Sevir.7G004600, Sevir.2G046400, Sevir.2G024100, Sevir.1G198400
